L-tryptophan biosynthesis in Kribbella steppae

Class: Amino-acid biosynthesis. Proteins placed by automatic annotation (unreviewed entries).

Sub-pathway: L-tryptophan from chorismate
Step 1 of 5: anthranilate synthase (EC 4.1.3.27). Genes: trpE (EV652_109179, A0A4R2H972)
  chorismate + L-glutamine = anthranilate + pyruvate + L-glutamate + H(+) [RHEA:21732]
Step 2 of 5: anthranilate phosphoribosyltransferase (EC 2.4.2.18). Genes: trpD (EV652_101137, A0A4R2HX93)
  N-(5-phospho-beta-D-ribosyl)anthranilate + diphosphate = 5-phospho-alpha-D-ribose 1-diphosphate + anthranilate [RHEA:11768]
Step 4 of 5: indole-3-glycerol-phosphate synthase (EC 4.1.1.48). Genes: trpC (EV652_109176, A0A4R2H8N3)
  1-(2-carboxyphenylamino)-1-deoxy-D-ribulose 5-phosphate + H(+) = (1S,2R)-1-C-(indol-3-yl)glycerol 3-phosphate + CO2 + H2O [RHEA:23476]
Step 5 of 5: tryptophan synthase (EC 4.2.1.20). Genes: trpB (EV652_109175, A0A4R2H8Q8), trpA (EV652_109174, A0A4R2H8V9), trpB (EV652_10510, A0A4R2HIZ0)
  (1S,2R)-1-C-(indol-3-yl)glycerol 3-phosphate + L-serine = D-glyceraldehyde 3-phosphate + L-tryptophan + H2O [RHEA:10532]
